Pathway: Bacterial chemotaxis - Paracoccus saliphilus
KEGG pathway psap02030
Organism: Paracoccus saliphilus (Prokaryotes > Bacteria > Alphaproteobacteria > Paracoccus)
Projected from a reference pathway through KEGG orthologs, so not all of it need apply to this organism.
Class: Cellular Processes > Cell motility

Chemotaxis is the process by which cells sense chemical gradients in their environment and then move towards more favorable conditions. In chemotaxis, events at the receptors control autophosphorylation of the CheA histidine kinase, and the phosphohistidine is the substrate for the response regulator CheY, which catalyzes the transfer of the phosphoryl group to a conserved aspartate. The resulting CheY-P can interact with the switch mechanism in the motor. This interaction causes a change in behavior, such as in direction or speed of rotation of flagella.

[Interactions and regulation (reference wiring, genes placed by orthology)]
The complex of JHX88_06665 [fliN] + JHX88_14280 [fliM] + JHX88_04330 [fliG] acts indirectly on the complex of motA + JHX88_18940 [motB].
D-Ribose activates JHX88_04210 [rbsB]/JHX88_20180 [rbsB].
Dipeptide activates JHX88_11515 [dppA]/JHX88_16900 [dppA].

[Genes]
JHX88_04210: substrate-binding domain-containing protein [K10439]
JHX88_20180: ABC transporter substrate-binding protein [K10439]
JHX88_11515: ABC transporter substrate-binding protein [K12368]
JHX88_16900: ABC transporter substrate-binding protein [K12368]
JHX88_04330: flagellar motor switch protein FliG [K02410]
JHX88_14280: FliM/FliN family flagellar motor switch protein [K02416]
JHX88_06665: FliM/FliN family flagellar motor switch protein [K02417]
motA (JHX88_06695): flagellar motor stator protein MotA [K02556]
JHX88_18940: chemotaxis protein MotB [K02557]
